# Cationic antimicrobial peptide (CAMP) resistance - Mycobacterium gallinarum
KEGG pathway mgau01503
Organism: Mycobacterium gallinarum (Prokaryotes > Bacteria > Actinomycetota > Mycobacterium)
Projected from a reference pathway through KEGG orthologs, so not all of it need apply to this organism.
Class: Human Diseases > Drug resistance: antimicrobial

Cationic antimicrobial peptides (CAMPs) play an important role in host defense against microbial infection and are key components of the innate immune response. These are found among all classes of life ranging from prokaryotes to humans. In addition to the natural peptides, thousands of synthetic variants have been produced. CAMPs weaken the integrity of the bacterial inner and outer membranes and subsequently kill bacterial cells. On the other hand, bacteria have developed a number of mechanisms against CAMPs. These resistance mechanisms include decreased affinity to CAMPs by substitution of anionic cell surface constituents with cationic molecules; biosynthesis and crosslinking of cell envelope components; external trapping mechanisms that bind or neutralize the CAMPs by direct secretion of proteins, or the release of CAMPs binding molecules from the host cell surface; membrane efflux pumps; and production of peptidases.

## Genes
- MGALJ_40460: N-acetylmuramoyl-L-alanine amidase [K01448; EC 3.5.1.28]
- MGALJ_43360: N-acetylmuramoyl-L-alanine amidase [K01448; EC 3.5.1.28]
- htrA (MGALJ_28480): serine protease HtrA [K04771; EC 3.4.21.107]
- ppiA (MGALJ_43550): peptidyl-prolyl cis-trans isomerase [K03767; EC 5.2.1.8]
